Organism: Solanum tuberosum
Source: MapMan bin assignment (Mercator4 v7, UniTato)

Genes assigned to this bin (4):
Soltu.DM.02G029050 Soltu.DM.02G029060 Soltu.DM.02G029280 Soltu.DM.11G011320

MapMan bin: Protein biosynthesis > organellar translation machinery > mitochondrial ribosome biogenesis > large ribosomal subunit proteome > component *(bL25m)
Identifier: 17.6.1.2.23
Parent bin: Protein biosynthesis > organellar translation machinery > mitochondrial ribosome biogenesis > large ribosomal subunit proteome
